Bacterial secretion system - Candidatus Paraluminiphilus aquimaris
KEGG pathway paqm03070
Organism: Candidatus Paraluminiphilus aquimaris (Prokaryotes > Bacteria > other Gammaproteobacteria > Paraluminiphilus)
Projected from a reference pathway through KEGG orthologs, so not all of it need apply to this organism.
Class: Environmental Information Processing > Membrane transport

Genes:
- E0F26_02990: hypothetical protein [K12340]
- gspD (E0F26_06140): type II secretion system protein GspD [K02453]
- gspC (E0F26_06135): type II secretion system protein GspC [K02452]
- gspF (E0F26_06150): type II secretion system protein GspF [K02455]
- gspG (E0F26_06155): type II secretion system protein GspG [K02456]
- E0F26_06160: prepilin-type N-terminal cleavage/methylation domain-containing protein [K02457]
- gspI (E0F26_06165): type II secretion system protein GspI [K02458]
- gspJ (E0F26_06170): type II secretion system protein GspJ [K02459]
- E0F26_06175: general secretion pathway protein GspK [K02460]
- E0F26_06180: type II secretion system protein GspL [K02461]
- E0F26_06185: type II secretory protein PulM [K02462]
- gspE (E0F26_06145): type II secretion system protein GspE [K02454; EC 7.4.2.8]
- secD (E0F26_11055): protein translocase subunit SecD [K03072]
- secF (E0F26_11050): protein translocase subunit SecF [K03074]
- secE (E0F26_04690): preprotein translocase subunit SecE [K03073]
- secG (E0F26_00360): preprotein translocase subunit SecG [K03075]
- secY (E0F26_04860): preprotein translocase subunit SecY [K03076]
- yajC (E0F26_08785): preprotein translocase subunit YajC [K03210]
- yidC (E0F26_02720): membrane protein insertase YidC [K03217]
- secA (E0F26_11980): preprotein translocase subunit SecA [K03070; EC 7.4.2.8]
- ftsY (E0F26_02440): signal recognition particle-docking protein FtsY [K03110]
- secB (E0F26_03425): protein-export chaperone SecB [K03071]
- E0F26_11375: signal recognition particle protein [K03106; EC 3.6.5.4]
- tatA (E0F26_03555): twin-arginine translocase TatA/TatE family subunit [K03116]
- tatB (E0F26_03550): twin-arginine translocase subunit TatB [K03117]
- tatC (E0F26_03545): twin-arginine translocase subunit TatC [K03118]
